Pyrimidine metabolism in Shewanella hanedai
Subsystem of Shewanella_hanedai_NWS_MAG_00004_testmultiplegenomes (TheMEMOLab/SalmonMicrobialGenomeAtlas_SMGA), a genome-scale metabolic model of Shewanella hanedai. It holds 32 reactions and 18 genes.
The model file names no subsystems; reactions are grouped by the subsystem or pathway that their identifiers have in BiGG, VMH, KEGG or MetaCyc, so a group may be only a fragment of its pathway.

reaction | equation | compartment | EC | gene rule | PMID
R_rxn00107: ATP 2 deoxy 5 hydroxymethylcytidine 5 diphosphate phosphotransferase | ATP + 2do5hmc5dp -> ADP + 2do5hmc5tp | cytosol | 2.7.4.6 | Shewanella_hanedai_NWS_MAG_00004__testmultiplegenomes.RAST.CDS.611 | -
R_rxn00117: ATP UDP phosphotransferase | ATP + UDP <-> ADP + UTP | cytosol | 2.7.4.6 | Shewanella_hanedai_NWS_MAG_00004__testmultiplegenomes.RAST.CDS.611 | -
R_rxn00410: UTP ammonia ligase ADP forming | ATP + Ammonium + UTP -> 2 H+ + ADP + Phosphate + CTP | cytosol | 6.3.4.2 | Shewanella_hanedai_NWS_MAG_00004__testmultiplegenomes.RAST.CDS.990 | -
R_rxn00367: CTP diphosphohydrolase diphosphate forming | H2O + CTP -> 2 H+ + Diphosphate + CMP | cytosol | 3.6.1.-, 3.6.1.65, 3.6.1.8 | Shewanella_hanedai_NWS_MAG_00004__testmultiplegenomes.RAST.CDS.989 | -
R_rxn00409: ATP CDP phosphotransferase | ATP + CDP <-> ADP + CTP | cytosol | 2.7.4.6 | Shewanella_hanedai_NWS_MAG_00004__testmultiplegenomes.RAST.CDS.611 | -
R_rxn00412: UTP L glutamine amido ligase ADP forming | ATP + H2O + L-Glutamine + UTP -> 2 H+ + ADP + Phosphate + L-Glutamate + CTP | cytosol | 6.3.4.2 | Shewanella_hanedai_NWS_MAG_00004__testmultiplegenomes.RAST.CDS.990 | -
R_rxn00463: Uridine triphosphate pyrophosphohydrolase | H2O + UTP -> 2 H+ + Diphosphate + UMP | cytosol | 3.6.1.19, 3.6.1.8 | Shewanella_hanedai_NWS_MAG_00004__testmultiplegenomes.RAST.CDS.989 | -
R_rxn00119: ATP UMP phosphotransferase | ATP + H+ + UMP <-> ADP + UDP | cytosol | 2.7.4.14, 2.7.4.22, 2.7.4.4 | Shewanella_hanedai_NWS_MAG_00004__testmultiplegenomes.RAST.CDS.2633 | -
R_rxn00708: Uridine 5 monophosphate phosphohydrolase | H2O + UMP -> Phosphate + Uridine | cytosol | 3.1.3.5 | Shewanella_hanedai_NWS_MAG_00004__testmultiplegenomes.RAST.CDS.2204 | -
R_rxn01366: Uridine phosphate alpha D ribosyltransferase | Phosphate + Uridine <-> Alpha-D-Ribose 1-phosphate + Uracil | cytosol | 2.4.2.2, 2.4.2.3 | Shewanella_hanedai_NWS_MAG_00004__testmultiplegenomes.RAST.CDS.1521 | -
R_rxn01799: deoxyuridine orthophosphate 2 deoxy D ribosyltransferase | Phosphate + Deoxyuridine <-> 2-Deoxy-D-ribose 1-phosphate + Uracil | cytosol | 2.4.2.1, 2.4.2.23, 2.4.2.3 | Shewanella_hanedai_NWS_MAG_00004__testmultiplegenomes.RAST.CDS.1572 or Shewanella_hanedai_NWS_MAG_00004__testmultiplegenomes.RAST.CDS.1541 | -
R_rxn01146: thymidine phosphate deoxy alpha D ribosyltransferase | Phosphate + Thymidine <-> Thymine + 2-Deoxy-D-ribose 1-phosphate | cytosol | 2.4.2.2, 2.4.2.4 | Shewanella_hanedai_NWS_MAG_00004__testmultiplegenomes.RAST.CDS.1570 | -
R_rxn00212: UDP glucose glucophosphohydrolase | H2O + UDPglucose -> 2 H+ + UMP + D-Glucose 1-phosphate | cytosol | 3.6.1.45, 3.6.1.8, 3.6.1.9 | Shewanella_hanedai_NWS_MAG_00004__testmultiplegenomes.RAST.CDS.2204 | -
R_rxn00362: Cytidine 5 monophosphate phosphoribohydrolase | H2O + CMP <-> Alpha-D-Ribose 5-phosphate + Cytosine | cytosol | 3.2.2.10 | Shewanella_hanedai_NWS_MAG_00004__testmultiplegenomes.RAST.CDS.1331 | -
R_rxn00363: Cytidine 5 monophosphate phosphohydrolase | H2O + CMP -> Phosphate + Cytidine | cytosol | 3.1.3.5, 3.1.3.91 | Shewanella_hanedai_NWS_MAG_00004__testmultiplegenomes.RAST.CDS.2204 | -
R_rxn00364: ATP CMP phosphotransferase | ATP + H+ + CMP <-> ADP + CDP | cytosol | 2.7.4.14, 2.7.4.25 | Shewanella_hanedai_NWS_MAG_00004__testmultiplegenomes.RAST.CDS.2639 | -
R_rxn00414: hydrogen carbonate L glutamine amido ligase ADP forming carbamate phosphorylating | 2 ATP + H2O + L-Glutamine + Bicarbonate -> 2 H+ + 2 ADP + Phosphate + L-Glutamate + Carbamoyl phosphate | cytosol | 6.3.5.5 | Shewanella_hanedai_NWS_MAG_00004__testmultiplegenomes.RAST.CDS.778 and Shewanella_hanedai_NWS_MAG_00004__testmultiplegenomes.RAST.CDS.777 | -
R_rxn01362: Orotidine 5 phosphate diphosphate phospho alpha D ribosyl transferase | 5-Phospho-alpha-D-ribose 1-diphosphate + Orotate -> H+ + Diphosphate + Orotidine 5'-phosphate | cytosol | 2.4.2.10 | Shewanella_hanedai_NWS_MAG_00004__testmultiplegenomes.RAST.CDS.2157 | -
R_rxn01512: ATP dTDP phosphotransferase | ATP + DTDP <-> ADP + DTTP | cytosol | 2.7.4.6 | Shewanella_hanedai_NWS_MAG_00004__testmultiplegenomes.RAST.CDS.611 | -
R_rxn01678: ATP dUDP phosphotransferase | ATP + DUDP <-> ADP + DUTP | cytosol | 2.7.4.6 | Shewanella_hanedai_NWS_MAG_00004__testmultiplegenomes.RAST.CDS.611 | -
R_rxn01519: dUTP nucleotidohydrolase | H2O + DUTP -> 2 H+ + Diphosphate + DUMP | cytosol | 3.6.1.19, 3.6.1.23 | Shewanella_hanedai_NWS_MAG_00004__testmultiplegenomes.RAST.CDS.1505 | -
R_rxn01521: 2 Deoxyuridine 5 monophosphate phosphohydrolase | H2O + DUMP -> Phosphate + Deoxyuridine | cytosol | 3.1.3.5 | Shewanella_hanedai_NWS_MAG_00004__testmultiplegenomes.RAST.CDS.2204 | -
R_rxn01518: ATP deoxyuridine 5 phosphotransferase | ATP + Deoxyuridine -> H+ + ADP + DUMP | cytosol | 2.7.1.21 | Shewanella_hanedai_NWS_MAG_00004__testmultiplegenomes.RAST.CDS.485 | -
R_rxn02522: 2 3 Cyclic UMP 3 nucleotidohydrolase | H2O + 2',3'-Cyclic UMP -> H+ + 3 UMP | cytosol | 3.1.4.16 | Shewanella_hanedai_NWS_MAG_00004__testmultiplegenomes.RAST.CDS.2605 | -
R_rxn02762: 2 3 Cyclic CMP 3 nucleotidohydrolase | H2O + 2',3'-Cyclic CMP -> H+ + 3 CMP | cytosol | 3.1.4.16 | Shewanella_hanedai_NWS_MAG_00004__testmultiplegenomes.RAST.CDS.2605 | -
R_rxn01143: ATP thymidine 5 phosphotransferase | ATP + Thymidine -> H+ + ADP + DTMP | cytosol | 2.7.1.21 | Shewanella_hanedai_NWS_MAG_00004__testmultiplegenomes.RAST.CDS.485 | -
R_rxn01145: Thymidylate 5 phosphohydrolase | H2O + DTMP -> Phosphate + Thymidine | cytosol | 3.1.3.35, 3.1.3.5 | Shewanella_hanedai_NWS_MAG_00004__testmultiplegenomes.RAST.CDS.2204 | -
R_rxn01217: dCMP aminohydrolase | H2O + H+ + DCMP -> Ammonium + DUMP | cytosol | 3.5.4.12 | Shewanella_hanedai_NWS_MAG_00004__testmultiplegenomes.RAST.CDS.1850 | -
R_rxn01218: 2 Deoxycytidine 5 monophosphate phosphohydrolase | H2O + DCMP -> Phosphate + Deoxycytidine | cytosol | 3.1.3.-, 3.1.3.5 | Shewanella_hanedai_NWS_MAG_00004__testmultiplegenomes.RAST.CDS.2204 | -
R_rxn01220: ATP deoxycitidine 5 phosphotransferase | ATP + Deoxycytidine -> H+ + ADP + DCMP | cytosol | 2.7.1.145, 2.7.1.74 | unknown gene | -
R_rxn01219: ATP dCMP phosphotransferase | ATP + H+ + DCMP <-> ADP + DCDP | cytosol | 2.7.4.14, 2.7.4.25 | Shewanella_hanedai_NWS_MAG_00004__testmultiplegenomes.RAST.CDS.2639 | -
R_rxn01673: ATP dCDP phosphotransferase | ATP + DCDP <-> ADP + DCTP | cytosol | 2.7.4.6 | Shewanella_hanedai_NWS_MAG_00004__testmultiplegenomes.RAST.CDS.611 | -

Genes: Shewanella_hanedai_NWS_MAG_00004__testmultiplegenomes.RAST.CDS.611, Shewanella_hanedai_NWS_MAG_00004__testmultiplegenomes.RAST.CDS.2633, Shewanella_hanedai_NWS_MAG_00004__testmultiplegenomes.RAST.CDS.2204, Shewanella_hanedai_NWS_MAG_00004__testmultiplegenomes.RAST.CDS.1331, Shewanella_hanedai_NWS_MAG_00004__testmultiplegenomes.RAST.CDS.2639, Shewanella_hanedai_NWS_MAG_00004__testmultiplegenomes.RAST.CDS.989, Shewanella_hanedai_NWS_MAG_00004__testmultiplegenomes.RAST.CDS.990, Shewanella_hanedai_NWS_MAG_00004__testmultiplegenomes.RAST.CDS.778, Shewanella_hanedai_NWS_MAG_00004__testmultiplegenomes.RAST.CDS.777, Shewanella_hanedai_NWS_MAG_00004__testmultiplegenomes.RAST.CDS.485, Shewanella_hanedai_NWS_MAG_00004__testmultiplegenomes.RAST.CDS.1570, Shewanella_hanedai_NWS_MAG_00004__testmultiplegenomes.RAST.CDS.1850, Shewanella_hanedai_NWS_MAG_00004__testmultiplegenomes.RAST.CDS.2157, Shewanella_hanedai_NWS_MAG_00004__testmultiplegenomes.RAST.CDS.1521, Shewanella_hanedai_NWS_MAG_00004__testmultiplegenomes.RAST.CDS.1505, Shewanella_hanedai_NWS_MAG_00004__testmultiplegenomes.RAST.CDS.1572, Shewanella_hanedai_NWS_MAG_00004__testmultiplegenomes.RAST.CDS.1541, Shewanella_hanedai_NWS_MAG_00004__testmultiplegenomes.RAST.CDS.2605